Cholesterol biosynthesis in Drosophila mauritiana

Class: Steroid biosynthesis. Proteins placed by automatic annotation (unreviewed entries).

Member: diphosphomevalonate decarboxylase (EC 4.1.1.33). Genes: LOC117146430 (A0A6P8KHU6)
  (R)-5-diphosphomevalonate + ATP = isopentenyl diphosphate + ADP + CO2 + phosphate [RHEA:23732]
